Organism: Paenibacillus swuensis. Proteins placed by automatic annotation (unreviewed entries).

Sub-pathway: D-fructose 6-phosphate from D-ribulose 5-phosphate and formaldehyde
Step 1 of 2: 3-hexulose-6-phosphate synthase (EC 4.1.2.43). Genes: SY83_08105 (A0A172TGV0)
  D-ribulose 5-phosphate + formaldehyde = D-arabino-hex-3-ulose 6-phosphate [RHEA:25201]

Pathway: formaldehyde assimilation via RuMP pathway (one-carbon metabolism) in Paenibacillus swuensis.
